A KEGG organism pathway
Organism: Apilactobacillus bombintestini (Prokaryotes > Bacteria > Bacilli > Apilactobacillus)
Derived from the reference map by orthology, which does not show that the pathway is active here.

Reaction sequence 1
Step 1: GTP => 2,5-Diamino-6-(5-phospho-D-ribosylamino)pyrimidin-4(3H)-one. GTP + 4 H2O <=> Formate + 2,5-Diamino-6-(5-phospho-D-ribosylamino)pyrimidin-4(3H)-one + 2 Orthophosphate (R00425, EC 3.5.4.25). Catalysed by 3,4-dihydroxy 2-butanone 4-phosphate synthase / GTP cyclohydrolase II: ribA (D7I45_00830).
Step 2: 2,5-Diamino-6-(5-phospho-D-ribosylamino)pyrimidin-4(3H)-one => 5-Amino-6-(5'-phosphoribosylamino)uracil. 2,5-Diamino-6-(5-phospho-D-ribosylamino)pyrimidin-4(3H)-one + H2O <=> 5-Amino-6-(5'-phosphoribosylamino)uracil + Ammonia (R03459, EC 3.5.4.26). Catalysed by diaminohydroxyphosphoribosylaminopyrimidine deaminase / 5-amino-6-(5-phosphoribosylamino)uracil reductase: ribD (D7I45_00820).
Step 3: 5-Amino-6-(5'-phosphoribosylamino)uracil => 5-Amino-6-(5'-phospho-D-ribitylamino)uracil. 5-Amino-6-(5'-phospho-D-ribitylamino)uracil + NADP+ <=> 5-Amino-6-(5'-phosphoribosylamino)uracil + NADPH + H+ (R03458, EC 1.1.1.193). Catalysed by diaminohydroxyphosphoribosylaminopyrimidine deaminase / 5-amino-6-(5-phosphoribosylamino)uracil reductase: ribD.
Step 4: 5-Amino-6-(5'-phospho-D-ribitylamino)uracil => 5-Amino-6-(1-D-ribitylamino)uracil. 5-Amino-6-(5'-phospho-D-ribitylamino)uracil + H2O <=> 5-Amino-6-(1-D-ribitylamino)uracil + Orthophosphate (R07280, EC 3.1.3.104). Catalysed by 5-amino-6-(5-phospho-D-ribitylamino)uracil phosphatase: D7I45_03675.
Step 5: New starting compound: D-Ribulose 5-phosphate => L-3,4-Dihydroxybutan-2-one 4-phosphate. D-Ribulose 5-phosphate <=> L-3,4-Dihydroxybutan-2-one 4-phosphate + Formate (R07281, EC 4.1.99.12). Catalysed by 3,4-dihydroxy 2-butanone 4-phosphate synthase / GTP cyclohydrolase II: ribA.
Step 6: 5-Amino-6-(1-D-ribitylamino)uracil + L-3,4-Dihydroxybutan-2-one 4-phosphate => 6,7-Dimethyl-8-(D-ribityl)lumazine. 5-Amino-6-(1-D-ribitylamino)uracil + L-3,4-Dihydroxybutan-2-one 4-phosphate <=> 6,7-Dimethyl-8-(D-ribityl)lumazine + 2 H2O + Orthophosphate (R04457, EC 2.5.1.78). Catalysed by 6,7-dimethyl-8-ribityllumazine synthase: D7I45_00835.
Step 7: 6,7-Dimethyl-8-(D-ribityl)lumazine => Riboflavin. 2 6,7-Dimethyl-8-(D-ribityl)lumazine <=> Riboflavin + 5-Amino-6-(1-D-ribitylamino)uracil (R00066, EC 2.5.1.9). Catalysed by riboflavin synthase: D7I45_00825.
Step 8: Riboflavin => FMN. ATP + Riboflavin <=> ADP + FMN (R00549, EC 2.7.1.26). Catalysed by riboflavin kinase / FMN adenylyltransferase: ribF (D7I45_02980).
Step 9: FMN => FAD. ATP + FMN <=> Diphosphate + FAD (R00161, EC 2.7.7.2). Catalysed by riboflavin kinase / FMN adenylyltransferase: ribF.

Further reactions
  Dimethylallyl diphosphate => Dimethylallyl phosphate. Dimethylallyl diphosphate + H2O <=> Dimethylallyl phosphate + Orthophosphate (R12896, EC 3.6.1.-). Catalysed by ADP-ribose diphosphatase: D7I45_02635.

The pathway described above: Riboflavin metabolism - Apilactobacillus bombintestini
KEGG pathway abom00740
Class: Metabolism > Metabolism of cofactors and vitamins

Modules complete in this genome
  Riboflavin biosynthesis, plants and bacteria, GTP => riboflavin/FMN/FAD (M00125)
